One subsystem of KBase model GCF_001305615.1, a genome-scale metabolic model of Actibacterium sp. EMB200-NS6: 5 reactions and 20 genes.
The model file names no subsystems; reactions are grouped by the subsystem or pathway that their identifiers have in BiGG, VMH, KEGG or MetaCyc, so a group may be only a fragment of its pathway.

- NAD + CoA + 3-Oxopropanoate ⇌ NADH + CO2 + Acetyl-CoA in the cytosol. 3-Oxopropanoate:NAD+ oxidoreductase (decarboxylating, CoA-acetylating) (EC 1.2.1.18, 1.2.1.27), encoded by TQ29_RS10795. KEGG R00705.
- L-Alanine + 3-Oxopropanoate ⇌ Pyruvate + beta-Alanine in the cytosol. L-Alanine:3-oxopropanoate aminotransferase (EC 2.6.1.18), encoded by TQ29_RS11935 and TQ29_RS11680 and TQ29_RS13065 and TQ29_RS03525. KEGG R00907.
- NADH + 2 H+ + beta-Alanine ⇌ H2O + NAD + 3-Aminopropanal in the cytosol. 3-aminopropanal:NAD+ oxidoreductase (EC 1.2.1.-, 1.2.1.19, 1.2.1.3), encoded by TQ29_RS20005 and TQ29_RS05635 and TQ29_RS14535 and TQ29_RS11675 and TQ29_RS05670 and TQ29_RS16825 and TQ29_RS16440 and TQ29_RS11930. KEGG R00904.
- ATP + beta-Alanine + Pantoate → PPi + AMP + 2 H+ + PAN in the cytosol. (R)-Pantoate:beta-alanine ligase (AMP-forming) (EC 6.3.2.1), encoded by TQ29_RS14555. KEGG R02473.
- 3-Hydroxypropanoyl-CoA ⇌ H2O + Acrylyl-CoA in the cytosol. 3-Hydroxypropionyl-CoA hydro-lyase (EC 4.2.1.116, 4.2.1.17), encoded by TQ29_RS09430 and TQ29_RS12945 and TQ29_RS17540 and TQ29_RS00990 and TQ29_RS18785 and TQ29_RS10670. KEGG R03045.

Subsystem: beta-Alanine metabolism